Upstream protein: Ednra
Organism: Mus musculus (translated from human by orthology)
Modification: phosphorylation
Evidence: text mining, prediction, high-throughput screens or automatic expansion of pathway diagrams; not curated as such by hand; the effect may be indirect
Protein name: Endothelin-1 receptor

Proteins and sites reported downstream:
1. Ctnnb1: Tyr654 [REACH; PMID 23016862]
2. Ppp1r12a: Thr694 [REACH; PMID 15475516]; Thr698 [REACH; PMID 15475516]